# C5-Branched dibasic acid metabolism - Methanobacterium congolense
KEGG pathway mcub00660
Organism: Methanobacterium congolense (Prokaryotes > Archaea > Methanobacteriota > Methanobacterium)
Projected from a reference pathway through KEGG orthologs, so not all of it need apply to this organism.
Class: Metabolism > Carbohydrate metabolism

Isoleucine biosynthesis, pyruvate => 2-oxobutanoate (module M00535, complete in this genome):
(1) Pyruvate => (R)-2-Methylmalate. Acetyl-CoA + Pyruvate + H2O <=> (R)-2-Methylmalate + CoA (R07399, EC 2.3.3.21). Catalysed by (R)-citramalate synthase: cimA (MCBB_0310).
(2) (R)-2-Methylmalate <=> 2-Methylmaleate. (R)-2-Methylmalate <=> 2-Methylmaleate + H2O (R03896, EC 4.2.1.35). Catalysed by 3-isopropylmalate/(R)-2-methylmalate dehydratase large subunit: leuC (MCBB_2237); 3-isopropylmalate/(R)-2-methylmalate dehydratase small subunit: leuD (MCBB_2236).
(3) 2-Methylmaleate <=> D-erythro-3-Methylmalate. 2-Methylmaleate + H2O <=> D-erythro-3-Methylmalate (R03898, EC 4.2.1.35). Catalysed by 3-isopropylmalate/(R)-2-methylmalate dehydratase large subunit: leuC; 3-isopropylmalate/(R)-2-methylmalate dehydratase small subunit: leuD.
(4) D-erythro-3-Methylmalate <=> 2-Oxobutanoate. 2-Oxobutanoate + CO2 + NADH + H+ <=> D-erythro-3-Methylmalate + NAD+ (R00994, EC 1.1.1.85). Catalysed by 3-isopropylmalate dehydrogenase: leuB3 (MCBB_2235).

Further reactions:
  Pyruvate => (S)-2-Acetolactate. (S)-2-Acetolactate + CO2 <=> 2 Pyruvate (R00226, EC 2.2.1.6). Catalysed by acetolactate synthase I/II/III large subunit: ilvB1 (MCBB_1708), ilvB3 (MCBB_2357); acetolactate synthase I/III small subunit: ilvH (MCBB_2356).
  Itaconate <=> Itaconyl-CoA. ATP + Itaconate + CoA <=> ADP + Orthophosphate + Itaconyl-CoA (R02404, EC 6.2.1.5). Catalysed by succinyl-CoA synthetase alpha subunit: sucD (MCBB_1593); succinyl-CoA synthetase beta subunit: sucC (MCBB_0237).

Modules complete in this genome:
  Isoleucine biosynthesis, pyruvate => 2-oxobutanoate (M00535)
